Propanoate metabolism - Stenotrophomonas muris
KEGG pathway smud00640
Organism: Stenotrophomonas muris (Prokaryotes > Bacteria > other Gammaproteobacteria > Stenotrophomonas)
Derived from the reference map by orthology, which does not show that the pathway is active here.
Only part of this genome's gene assignments is listed here.
Class: Metabolism > Carbohydrate metabolism

Methylcitrate cycle (module M00982, complete in this genome)
(1) Oxaloacetate + Propanoyl-CoA <=> 2-Methylcitrate. 2-Methylcitrate + CoA <=> Propanoyl-CoA + Oxaloacetate + H2O (R00931, EC 2.3.3.5). Catalysed by 2-methylcitrate synthase: prpC (ACUVWM_15635).
(2) 2-Methylcitrate => 2-Methyl-trans-aconitate. 2-Methylcitrate <=> 2-Methyl-trans-aconitate + H2O (R11263, EC 4.2.1.117). Catalysed by 2-methylcitrate dehydratase (2-methyl-trans-aconitate forming): acnD (ACUVWM_15630).
(3) 2-Methyl-trans-aconitate <=> (Z)-But-2-ene-1,2,3-tricarboxylate (R11264, EC 5.3.3.-). Catalysed by 2-methylaconitate isomerase: prpF (ACUVWM_15615).
(4) (Z)-But-2-ene-1,2,3-tricarboxylate <=> (2S,3R)-3-Hydroxybutane-1,2,3-tricarboxylate. (2S,3R)-3-Hydroxybutane-1,2,3-tricarboxylate <=> (Z)-But-2-ene-1,2,3-tricarboxylate + H2O (R04425, EC 4.2.1.99). Catalysed by aconitate hydratase 2 / 2-methylisocitrate dehydratase: acnB (ACUVWM_09700).
(5) (2S,3R)-3-Hydroxybutane-1,2,3-tricarboxylate <=> Succinate. (2S,3R)-3-Hydroxybutane-1,2,3-tricarboxylate <=> Pyruvate + Succinate (R00409, EC 4.1.3.30). Catalysed by isocitrate/methylisocitrate lyase: aceA (ACUVWM_01015); methylisocitrate lyase: prpB (ACUVWM_15640).
(6) Succinate => Fumarate. Reaction R02164.
(7) Fumarate => (S)-Malate. Reaction R01082.
(8) (S)-Malate => Oxaloacetate. Reaction R00342 or R00361.

Further reactions
Propanoyl-CoA <=> Propionyladenylate. Propionyladenylate + CoA <=> AMP + Propanoyl-CoA (R00926, EC 6.2.1.1, 6.2.1.17). Catalysed by acetyl-CoA synthetase: acs (ACUVWM_20915); propionyl-CoA synthetase: prpE (ACUVWM_04170).
Propionyladenylate <=> Propanoate. ATP + Propanoate <=> Diphosphate + Propionyladenylate (R01354, EC 6.2.1.1, 6.2.1.17). Catalysed by acetyl-CoA synthetase: acs; propionyl-CoA synthetase: prpE.
Thiamin diphosphate + 2-Oxobutanoate => 2-(alpha-Hydroxypropyl)thiamine diphosphate. 2-Oxobutanoate + Thiamin diphosphate <=> 2-(alpha-Hydroxypropyl)thiamine diphosphate + CO2 (R10996, EC 1.2.4.4). Catalysed by 2-oxoisovalerate dehydrogenase E1 component subunit alpha: pdhA (ACUVWM_19670).
2-(alpha-Hydroxypropyl)thiamine diphosphate + Enzyme N6-(lipoyl)lysine <=> Enzyme N6-(S-propyldihydrolipoyl)lysine + Thiamin diphosphate (R10997, EC 1.2.4.4). Catalysed by 2-oxoisovalerate dehydrogenase E1 component subunit alpha: pdhA.
Enzyme N6-(dihydrolipoyl)lysine => Enzyme N6-(lipoyl)lysine. Enzyme N6-(dihydrolipoyl)lysine + NAD+ <=> Enzyme N6-(lipoyl)lysine + NADH + H+ (R07618, EC 1.8.1.4). Catalysed by dihydrolipoyl dehydrogenase: lpdA (ACUVWM_13560), lpdA (ACUVWM_18240).
Acetyl-CoA => Malonyl-CoA. ATP + Acetyl-CoA + HCO3- <=> ADP + Orthophosphate + Malonyl-CoA (R00742, EC 6.4.1.2). Catalysed by acetyl-CoA carboxylase, biotin carboxylase subunit: accC (ACUVWM_19200); acetyl-CoA carboxylase carboxyl transferase subunit beta: accD (ACUVWM_14585).
Succinate <=> Succinyl-CoA. ATP + Succinate + CoA <=> ADP + Orthophosphate + Succinyl-CoA (R00405, EC 6.2.1.5). Catalysed by succinyl-CoA synthetase alpha subunit: sucD (ACUVWM_16340); succinyl-CoA synthetase beta subunit: sucC (ACUVWM_16345).

Modules complete in this genome
Methylcitrate cycle (M00982)
